One subsystem of Mariniplasma_anaerobium (FreilichLab/Supplementary_methanogenesis), a genome-scale metabolic model of Mariniplasma anaerobium: 6 reactions and 1 gene.
The model file names no subsystems; reactions are grouped by the subsystem or pathway that their identifiers have in BiGG, VMH, KEGG or MetaCyc, so a group may be only a fragment of its pathway.

1. UDP N acetylmuramoyl L alanyl D glutamate L meso 2 6 diaminoheptanedioate gamma ligase ADP forming, EC 6.3.2.13
   ATP + meso-2,6-Diaminopimelate + UDP-N-acetylmuramoyl-L-alanyl-D-glutamate → UDP-N-acetylmuramoyl-L-alanyl-D-gamma-glutamyl-meso-2-6-diaminopimelate + ADP + Phosphate + H+  (cytosol_0)

2. UDP N acetylmuramoyl L alanyl D glutamyl meso 2 6 diaminoheptanedioate D alanyl D alanine ligaseADP forming, EC 6.3.2.10, 6.3.2.15
   Ala-Ala + UDP-N-acetylmuramoyl-L-alanyl-D-gamma-glutamyl-meso-2-6-diaminopimelate + ATP → ADP + Phosphate + H+ + UDP-N-acetylmuramoyl-L-alanyl-D-glutamyl-6-carboxy-L-lysyl-D-alanyl- D-alanine  (cytosol_0)

3. 2,3,4,5-Tetrahydrodipicolinate:NADP+ oxidoreductase, EC 1.3.1.26
   H+ + Dihydrodipicolinate + NADPH → tetrahydrodipicolinate + NADP  (cytosol_0)

4. meso 2 6 diaminoheptanedioate carboxy lyase L lysine forming, EC 4.1.1.20
   H+ + meso-2,6-Diaminopimelate → L-Lysine + CO2  (cytosol_0)

5. N6-Acetyl-LL-2,6-diaminoheptanedioate amidohydrolase, EC 3.5.1.47
   H2O + N-acetyl-LL-2,6-diaminopimelate ⇌ Acetate + LL-2,6-Diaminopimelate  (cytosol_0)
   Genes: fig_6666666_941704_peg_1523

6. rxn03012, EC 3.5.99.-
   L-2-Amino-6-oxopimelate → H2O + tetrahydrodipicolinate + H+  (cytosol_0)

Subsystem: Lysine biosynthesis